# Chromatin organisation > post-translational histone modification > histone acetylation > NuA4 histone acetyltransferase complex > Piccolo module > methylation reader component ING1

Organism: Arabidopsis thaliana
Source: MapMan bin assignment (PLAZA 5.0)

Genes assigned to this bin (2):
- ING1 (RING/FYVE/PHD zinc finger superfamily protein)
- ING2 (PHD finger protein-like protein)

Identifier: 12.3.1.1.1.4
Parent bin: Chromatin organisation > post-translational histone modification > histone acetylation > NuA4 histone acetyltransferase complex > Piccolo module
